Organism: Skermanella aerolata. Proteins placed by automatic annotation (unreviewed entries).

Sub-pathway: thiamine phosphate from 4-amino-2-methyl-5-diphosphomethylpyrimidine and 4-methyl-5-(2-phosphoethyl)-thiazole
Step 1 of 1: thiamine phosphate synthase (EC 2.5.1.3). Genes: thiE (SAE02_43160, A0A512DUL4)
  2-(2-carboxy-4-methylthiazol-5-yl)ethyl phosphate + 4-amino-2-methyl-5-(diphosphooxymethyl)pyrimidine + 2 H(+) = thiamine phosphate + CO2 + diphosphate [RHEA:47848]
  2-[(2R,5Z)-2-carboxy-4-methylthiazol-5(2H)-ylidene]ethyl phosphate + 4-amino-2-methyl-5-(diphosphooxymethyl)pyrimidine + 2 H(+) = thiamine phosphate + CO2 + diphosphate [RHEA:47844]
  4-methyl-5-(2-phosphooxyethyl)-thiazole + 4-amino-2-methyl-5-(diphosphooxymethyl)pyrimidine + H(+) = thiamine phosphate + diphosphate [RHEA:22328]

Sub-pathway: thiamine diphosphate from thiamine phosphate
Step 1 of 1: thiamine-phosphate kinase (EC 2.7.4.16). Genes: thiL (SAE02_72110, A0A512E2V8)
  thiamine phosphate + ATP = thiamine diphosphate + ADP [RHEA:15913]

Not placed at a step:
Member: phosphomethylpyrimidine synthase (EC 4.1.99.17). Genes: thiC (SAE02_07430, A0A512DJJ1)
  5-amino-1-(5-phospho-beta-D-ribosyl)imidazole + S-adenosyl-L-methionine = 4-amino-2-methyl-5-(phosphooxymethyl)pyrimidine + CO + 5'-deoxyadenosine + formate + L-methionine + 3 H(+) [RHEA:24840]
Member: thiazole synthase (EC 2.8.1.10). Genes: thiG (SAE02_28600, A0A512DQE1)
  [ThiS sulfur-carrier protein]-C-terminal-Gly-aminoethanethioate + 2-iminoacetate + 1-deoxy-D-xylulose 5-phosphate = [ThiS sulfur-carrier protein]-C-terminal Gly-Gly + 2-[(2R,5Z)-2-carboxy-4-methylthiazol-5(2H)-ylidene]ethyl phosphate + 2 H2O + H(+) [RHEA:26297]
Member: aminopyrimidine aminohydrolase (EC 3.5.99.2). Genes: SAE02_05480 (A0A512DJN4), SAE02_48560 (A0A512DW60), SAE02_55640 (A0A512DY95)
  4-amino-5-aminomethyl-2-methylpyrimidine + H2O = 4-amino-5-hydroxymethyl-2-methylpyrimidine + NH4(+) [RHEA:31799]
  thiamine + H2O = 5-(2-hydroxyethyl)-4-methylthiazole + 4-amino-5-hydroxymethyl-2-methylpyrimidine + H(+) [RHEA:17509]
Other members. Genes: thiO (SAE02_28620, A0A512DQH4), SAE02_33790 (A0A512DRW4)

Pathway: thiamine diphosphate biosynthesis (cofactor biosynthesis) in Skermanella aerolata.
